Pentose phosphate pathway in Corynebacterium tuberculostearicum

Class: Carbohydrate degradation. Proteins placed by automatic annotation (unreviewed entries).

Sub-pathway: D-glyceraldehyde 3-phosphate and beta-D-fructose 6-phosphate from D-ribose 5-phosphate and D-xylulose 5-phosphate (non-oxidative stage)
Step 2 of 3: transaldolase (EC 2.2.1.2). Genes: tal (JDP02_04870, A0A8I1L7L5)
  D-sedoheptulose 7-phosphate + D-glyceraldehyde 3-phosphate = D-erythrose 4-phosphate + beta-D-fructose 6-phosphate [RHEA:17053]

Sub-pathway: D-ribulose 5-phosphate from D-glucose 6-phosphate (oxidative stage)
Step 1 of 3: glucose-6-phosphate dehydrogenase (NADP(+)) (EC 1.1.1.49); glucose-6-phosphate dehydrogenase [NAD(P)(+)] (EC 1.1.1.363). Genes: zwf (JDP02_04875, A0A7Y9ZYI8)
  D-glucose 6-phosphate + NADP(+) = 6-phospho-D-glucono-1,5-lactone + NADPH + H(+) [RHEA:15841]
Step 2 of 3: 6-phosphogluconolactonase (EC 3.1.1.31). Genes: pgl (JDP02_04885, A0A8I1LCN2)
  6-phospho-D-glucono-1,5-lactone + H2O = 6-phospho-D-gluconate + H(+) [RHEA:12556]
Step 3 of 3: phosphogluconate dehydrogenase (NADP(+)-dependent, decarboxylating) (EC 1.1.1.44). Genes: gndA (JDP02_09430, A0A8I1LDH5)
  6-phospho-D-gluconate + NADP(+) = D-ribulose 5-phosphate + CO2 + NADPH [RHEA:10116]
